(R,R)-butane-2,3-diol biosynthesis in Staphylococcus intermedius NCTC 11048

Class: Polyol metabolism. Proteins placed by automatic annotation (unreviewed entries).

Sub-pathway: (R,R)-butane-2,3-diol from pyruvate
Step 2 of 3: acetolactate decarboxylase (EC 4.1.1.5). Genes: aldC (NCTC11048_00669, A0A380G4J8), budA (NCTC11048_02846, A0A380GCS5)
  (2S)-2-acetolactate + H(+) = (R)-acetoin + CO2 [RHEA:21580]
